Organism: Lachnellula willkommii. Proteins placed by automatic annotation (unreviewed entries).

Member: very-long-chain (3R)-3-hydroxyacyl-CoA dehydratase (EC 4.2.1.134). Genes: LAWI1_G008345 (A0A559LYL6)
  a very-long-chain (3R)-3-hydroxyacyl-CoA = a very-long-chain (2E)-enoyl-CoA + H2O [RHEA:45812]
Member: very-long-chain 3-oxoacyl-CoA reductase (EC 1.1.1.330). Genes: LAWI1_G003453 (A0A559MAG2)
  a very-long-chain (3R)-3-hydroxyacyl-CoA + NADP(+) = a very-long-chain 3-oxoacyl-CoA + NADPH + H(+) [RHEA:48680]

Pathway: fatty acid biosynthesis (lipid metabolism) in Lachnellula willkommii.
